Organism: Lotus japonicus
Source: MapMan bin assignment (MapMan store resource 543)

Genes assigned to this bin (3):
- lotjagi6g1v0051500
- lotjagi6g1v0051400
- lotjagi1g1v0481300

MapMan bin: Chromatin organisation > histone chaperone activities > FACT histone chaperone complex > component SPT16
Identifier: 12.2.2.1
Parent bin: Chromatin organisation > histone chaperone activities > FACT histone chaperone complex
